SAPCD2
Organism: Homo sapiens
Evidence: text mining, prediction, high-throughput screens or automatic expansion of pathway diagrams; not curated as such by hand
Identifier: Q86UD0
Protein name: Suppressor APC domain-containing protein 2

Text-mined or predicted regulation:
- Transcription factors without a cited paper, each regulates transcription of SAPCD2: CEBPA, CTCF, E2F4, EGR1, ETS1, FOS, HNF4A, STAT1, TFAP2C [PAZAR, DoRothEA confidence D]